L-homocysteine biosynthesis in Roseateles depolymerans

Class: Amino-acid biosynthesis. Proteins placed by automatic annotation (unreviewed entries).

Sub-pathway: L-homocysteine from S-adenosyl-L-homocysteine
Step 1 of 1: adenosylhomocysteinase (EC 3.13.2.1). Genes: ahcY (RD2015_658, A0A0U3LFB6)
  S-adenosyl-L-homocysteine + H2O = L-homocysteine + adenosine [RHEA:21708]
